# Pbr039105.1 targets

Organism: Pyrus bretschneideri
Source: PlantRegMap
Method: promoter scan with the factor's binding motif, no further support

Genes with the motif in their promoter (377):
Pbr019182.1 Pbr037640.1 Pbr011514.1 Pbr019758.1 Pbr005268.1 Pbr039282.1 Pbr017683.1 Pbr003951.2 Pbr009481.1 Pbr021979.1 Pbr014952.1 Pbr000480.1 Pbr037997.1 Pbr026719.1 Pbr007700.2 Pbr023172.1 Pbr006486.1 Pbr034016.1 Pbr021217.1 Pbr022691.1 Pbr005908.1 Pbr006402.1 Pbr007832.1 Pbr027966.1 Pbr018465.1
Pbr032079.1 Pbr005419.1 Pbr033185.1 Pbr037266.1 Pbr035049.1 Pbr010371.1 Pbr011499.1 Pbr000284.1 Pbr008343.1 Pbr038113.1 Pbr016639.1 Pbr021051.1 Pbr013351.1 Pbr000397.1 Pbr018614.1 Pbr015906.1 Pbr031972.1 Pbr042773.1 Pbr038878.1 Pbr017200.2 Pbr038981.1 Pbr012837.1 Pbr019280.1 Pbr012637.1 Pbr031905.1
Pbr030300.1 Pbr011796.1 Pbr020294.1 Pbr000919.1 Pbr010633.1 Pbr015711.1 Pbr022065.1 Pbr039507.1 Pbr014125.1 Pbr011434.1 Pbr009686.1 Pbr012421.1 Pbr042914.1 Pbr014250.1 Pbr016147.1 Pbr039093.1 Pbr040175.1 Pbr032903.1 Pbr016638.1 Pbr011795.1 Pbr011578.1 Pbr004613.1 Pbr009526.1 Pbr036101.1 Pbr024945.1
Pbr028472.1 Pbr031607.1 Pbr000007.1 Pbr012479.1 Pbr003312.1 Pbr039863.1 Pbr005340.1 Pbr001881.1 Pbr023163.1 Pbr008919.1 Pbr041662.1 Pbr041963.1 Pbr004381.1 Pbr013518.1 Pbr027624.1 Pbr028507.1 Pbr038322.1 Pbr000682.1 Pbr006397.1 Pbr018870.1 Pbr026646.1 Pbr022507.1 Pbr005402.1 Pbr003849.1 Pbr038764.1
Pbr016252.1 Pbr021952.1 Pbr003707.1 Pbr026481.1 Pbr013440.1 Pbr014455.1 Pbr016192.1 Pbr005889.1 Pbr029417.1 Pbr039483.2 Pbr001320.1 Pbr038979.2 Pbr024761.1 Pbr021307.1 Pbr020566.1 Pbr032877.1 Pbr000127.1 Pbr024995.1 Pbr034769.1 Pbr028021.1 Pbr022035.1 Pbr037658.1 Pbr011198.1 Pbr024770.1 Pbr030745.1
Pbr032410.1 Pbr031771.1 Pbr019461.1 Pbr016784.1 Pbr042682.1 Pbr015392.1 Pbr029847.1 Pbr023939.1 Pbr028467.1 Pbr035034.1 Pbr039271.1 Pbr038761.1 Pbr025050.1 Pbr001312.1 Pbr026453.1 Pbr016130.1 Pbr031256.1 Pbr023935.1 Pbr007317.1 Pbr005676.1 Pbr010788.1 Pbr036185.1 Pbr027985.1 Pbr003690.1 Pbr022096.1
Pbr030782.1 Pbr005702.1 Pbr007116.1 Pbr011012.1 Pbr015095.1 Pbr035522.1 Pbr014457.1 Pbr036464.1 Pbr023353.1 Pbr029022.1 Pbr006978.1 Pbr032458.1 Pbr017323.1 Pbr032712.1 Pbr011706.1 Pbr019172.1 Pbr000988.3 Pbr007344.1 Pbr000018.1 Pbr042649.1 Pbr007238.1 Pbr025295.1 Pbr042317.1 Pbr019209.1 Pbr013358.1
Pbr029962.1 Pbr008366.1 Pbr001565.1 Pbr009485.1 Pbr016144.1 Pbr009829.1 Pbr015716.1 Pbr001887.1 Pbr013962.1 Pbr020535.1 Pbr012001.1 Pbr016004.1 Pbr005284.1 Pbr038004.1 Pbr023628.1 Pbr008293.1 Pbr034403.1 Pbr021120.1 Pbr032948.3 Pbr041268.1 Pbr034586.1 Pbr008346.1 Pbr018743.1 Pbr006436.1 Pbr036113.1
Pbr005976.1 Pbr031259.2 Pbr025330.1 Pbr003582.1 Pbr030479.1 Pbr022827.1 Pbr008413.1 Pbr015250.1 Pbr040449.1 Pbr000112.1 Pbr019696.1 Pbr021059.1 Pbr030457.1 Pbr013657.1 Pbr033451.1 Pbr026486.1 Pbr022332.1 Pbr015932.1 Pbr037018.1 Pbr010875.1 Pbr019171.1 Pbr035913.1 Pbr031698.1 Pbr032317.1 Pbr034943.1
Pbr001098.1 Pbr002319.1 Pbr037044.1 Pbr042882.1 Pbr012460.1 Pbr020255.1 Pbr001824.1 Pbr007396.1 Pbr025283.1 Pbr022860.1 Pbr001032.1 Pbr005529.2 Pbr000854.1 Pbr010058.1 Pbr027127.1 Pbr015173.1 Pbr039800.1 Pbr001247.1 Pbr005306.1 Pbr027750.1 Pbr004167.1 Pbr039782.1 Pbr027263.1 Pbr037775.1 Pbr040348.1
Pbr028560.1 Pbr012595.3 Pbr013022.1 Pbr026956.1 Pbr022130.1 Pbr011408.1 Pbr041681.1 Pbr016162.1 Pbr029263.1 Pbr001532.1 Pbr029529.1 Pbr024917.1 Pbr030748.1 Pbr001286.1 Pbr023841.1 Pbr000560.1 Pbr014097.1 Pbr007508.1 Pbr037133.1 Pbr031351.1 Pbr020607.1 Pbr036977.1 Pbr012692.1 Pbr013633.1 Pbr025695.1
Pbr035914.1 Pbr029514.1 Pbr022371.1 Pbr036681.1 Pbr007784.1 Pbr000134.1 Pbr042532.1 Pbr034828.1 Pbr029414.1 Pbr003935.1 Pbr005307.1 Pbr005703.1 Pbr000123.1 Pbr001272.1 Pbr018521.1 Pbr024310.1 Pbr040933.1 Pbr010682.1 Pbr041798.1 Pbr024063.1 Pbr021635.1 Pbr033128.1 Pbr030776.1 Pbr041574.1 Pbr027480.1
Pbr018048.1 Pbr023407.1 Pbr031491.1 Pbr010650.3 Pbr008375.1 Pbr018411.1 Pbr017964.1 Pbr032767.1 Pbr011994.1 Pbr042827.1 Pbr037589.1 Pbr032258.1 Pbr006955.1 Pbr011589.1 Pbr042257.1 Pbr007213.1 Pbr042753.1 Pbr017766.1 Pbr017579.1 Pbr022489.1 Pbr039787.1 Pbr013028.1 Pbr032600.1 Pbr013834.1 Pbr025285.1
Pbr013366.1 Pbr009230.1 Pbr042657.1 Pbr020367.1 Pbr018135.1 Pbr026751.1 Pbr010182.1 Pbr005752.2 Pbr009528.1 Pbr004814.1 Pbr035518.1 Pbr035828.1 Pbr016452.1 Pbr015704.1 Pbr017422.1 Pbr033922.1 Pbr036899.1 Pbr012113.1 Pbr017241.1 Pbr042866.1 Pbr025805.1 Pbr034942.1 Pbr002199.1 Pbr015143.1 Pbr004615.1
Pbr013499.1 Pbr017389.1 Pbr033233.1 Pbr039967.1 Pbr036119.1 Pbr005360.1 Pbr010298.1 Pbr038702.1 Pbr011854.1 Pbr005849.1 Pbr033315.1 Pbr019809.1 Pbr020331.1 Pbr026787.1 Pbr022202.1 Pbr009541.1 Pbr012782.1 Pbr018041.1 Pbr042397.1 Pbr040663.1 Pbr038926.1 Pbr009858.1 Pbr025723.1 Pbr026696.1 Pbr013488.1
Pbr009026.1 Pbr029729.1
